L-methionine biosynthesis via de novo pathway in Paraglaciecola mesophila

Class: Amino-acid biosynthesis. Proteins placed by automatic annotation (unreviewed entries).

Sub-pathway: L-homoserine from L-aspartate
Step 1 of 3: aspartate kinase (EC 2.7.2.4). Genes: FX988_03505 (A0A857JRR3)
  L-aspartate + ATP = 4-phospho-L-aspartate + ADP [RHEA:23776]
Step 1 of 3: aspartate kinase (EC 2.7.2.4); homoserine dehydrogenase (EC 1.1.1.3). Genes: FX988_03344 (A0A857JNL7)
  L-aspartate + ATP = 4-phospho-L-aspartate + ADP [RHEA:23776]
  L-homoserine + NAD(+) = L-aspartate 4-semialdehyde + NADH + H(+) [RHEA:15757]
  L-homoserine + NADP(+) = L-aspartate 4-semialdehyde + NADPH + H(+) [RHEA:15761]
Step 2 of 3: aspartate-semialdehyde dehydrogenase (EC 1.2.1.11). Genes: asd (FX988_03566, A0A857JML7)
  L-aspartate 4-semialdehyde + phosphate + NADP(+) = 4-phospho-L-aspartate + NADPH + H(+) [RHEA:24284]

Sub-pathway: O-succinyl-L-homoserine from L-homoserine
Step 1 of 1: homoserine O-succinyltransferase (EC 2.3.1.46). Genes: metAS (FX988_03889, A0A857JP57)
  L-homoserine + succinyl-CoA = O-succinyl-L-homoserine + CoA [RHEA:22008]
